Succinyl-CoA degradation in Maylandia zebra

Class: Ketone metabolism. Proteins placed by automatic annotation (unreviewed entries).

Sub-pathway: acetoacetyl-CoA from succinyl-CoA
Step 1 of 1: 3-oxoacid CoA-transferase (EC 2.8.3.5). Genes: ENSMZEG00005006799.1 (A0A3P9BGY5)
  a 3-oxo acid + succinyl-CoA = a 3-oxoacyl-CoA + succinate [RHEA:24564]
  acetoacetate + succinyl-CoA = acetoacetyl-CoA + succinate [RHEA:25480]
